oxalate degradation VI

Organism: Corchorus capsularis
Source: CcapsularisCyc enzyme list, placed on PMN pathways by enzyme name (computationally predicted pathway/genome database)

Identifier: PWY-7985
Pathway class: Oxalate Degradation
Evidence in the reference record: computational

Summary (from the reference record of this pathway):
Oxalate is the most oxidized two-carbon compound. It is made in high concentrations by some plants and fungi and can reach high micromolar concentrations in soil. Oxalate is toxic to mammals but is metabolized by many bacteria and plants by various pathways. In high concentrations, it causes death in humans and animals because of its corrosive effects, while smaller amounts can cause various pathological disorders, including hyperoxaluria, calcium oxalate stones, pyridoxine deficiency, and even renal failure. In oxalate-accumulating plants, calcium oxalate crystal accumulation occurs in specialized idioblast cells. The crystals are thought to deter herbivore feeding [PMID 16514014] and may also serve a role in regulating free calcium levels [PMID 15862089]. EC 6.2.1.8, oxalate—CoA ligase, the key enzyme in this pathway, was originally reported from extracts of seeds from peas [PMID 13705596, 16655888] and eventually also from lupin, pumpkin and wheat germ [PMID 4288975]. The AAE3 gene that encodes the enzyme in Arabidopsis thaliana was discovered many years later. Assays with several carboxylic and fatty acids yielded very low activity, indicating that the enzyme is highly specific for oxalate. Two mutant strains were shown to have three-fold higher levels of oxalate compared with the wild type and to have reduced and delayed germination, indicating that the enzyme is required in Arabidopsis for oxalate degradation [PMID 22447686]. Studies of the orthologous enzyme from yeast suggested that the enzyme catalyzes the first step in an oxalate degradation pathway. Since no other oxalate degrading enzymes such as EC 4.1.1.2, oxalate decarboxylase, or EC 1.2.3.4, oxalate oxidase, have been found in yeast, the AAE3-dependent pathway of oxalate degradation may be the sole pathway of degrading oxalate to CO2 in yeast [PMID 24291261].

Reactions in order:
1. coenzyme A + oxalate + ATP => oxalyl-CoA + diphosphate + AMP (EC 6.2.1.8; OXALATE--COA-LIGASE-RXN)
   no enzyme is linked to this step in the database
2. H+ + oxalyl-CoA => CO2 + formyl-CoA (EC 4.1.1.8; OXALYL-COA-DECARBOXYLASE-RXN)
   enzyme: oxalyl-CoA decarboxylase, encoded by CCACVL1_19225
3. H2O + formyl-CoA => H+ + formate + coenzyme A (EC 3.1.2.10; FORMYL-COA-HYDROLASE-RXN)
   no enzyme is linked to this step in the database
4. formate + NAD+ => CO2 + NADH (EC 1.17.1.9; 1.2.1.2-RXN)
   enzyme: formate dehydrogenase, encoded by CCACVL1_12802

Genes (2): CCACVL1_19225, CCACVL1_12802
